Pathway: Bacterial chemotaxis - Pantoea jilinensis
KEGG pathway pji02030
Organism: Pantoea jilinensis (Prokaryotes > Bacteria > Enterobacteria > Pantoea)
The steps and any description are KEGG's general ones. This genome's genes are matched to them by orthology.
Only part of this genome's gene assignments is listed here.
Class: Cellular Processes > Cell motility

## Interactions and regulation (reference wiring, genes placed by orthology)
cheA activates cheY, KTJ90_07840 [cheB] and KTJ90_14985 [cheV] by phosphorylation.
KTJ90_07840 [cheB] activates and inhibits KTJ90_02600 [mcp] group (KTJ90_02600 [mcp], KTJ90_03400 [mcp], KTJ90_09415 [mcp], KTJ90_10445 [mcp], KTJ90_13275 [mcp], KTJ90_14995 [mcp], KTJ90_18815 [mcp], KTJ90_19230 [mcp], KTJ90_19355 [mcp], KTJ90_20325 [mcp], KTJ90_02700 [tsr], KTJ90_07820 [tsr], KTJ90_07825 [tsr], KTJ90_07830 [tsr], KTJ90_06915 [tar], KTJ90_07195 [tar], KTJ90_20070 [tar], KTJ90_07440 [trg], KTJ90_09140 [trg]) and KTJ90_17535 [aer] by demethylation.
KTJ90_17535 [aer] activates the complex of cheW + cheA.
KTJ90_02600 [mcp] group activates the complex of cheW + cheA.
cheY acts indirectly on the complex of fliN + fliM + fliG.
The complex of fliN + fliM + fliG acts indirectly on the complex of motA + motB.
cheR activates and inhibits KTJ90_02600 [mcp] group and KTJ90_17535 [aer] by methylation.
fliN inhibits cheY by dephosphorylation.
Maltose activates malE.
malE activates KTJ90_06915 [tar]/KTJ90_07195 [tar]/KTJ90_20070 [tar].
KTJ90_06915 [tar]/KTJ90_07195 [tar]/KTJ90_20070 [tar] activates the complex of cheW + cheA.
D-Ribose activates rbsB group (rbsB, KTJ90_07315 [rbsB], KTJ90_09815 [rbsB], KTJ90_16665 [rbsB], KTJ90_20060 [rbsB]).
rbsB group activates KTJ90_07440 [trg]/KTJ90_09140 [trg].
KTJ90_07440 [trg]/KTJ90_09140 [trg] activates the complex of cheW + cheA.
D-Galactose activates mglB.
mglB activates KTJ90_07440 [trg]/KTJ90_09140 [trg].
Dipeptide activates KTJ90_09450 [dppA]/KTJ90_18545 [dppA].
Serine activates KTJ90_02700 [tsr] group (KTJ90_02700 [tsr], KTJ90_07820 [tsr], KTJ90_07825 [tsr], KTJ90_07830 [tsr]).
KTJ90_02700 [tsr] group activates the complex of cheW + cheA.
L-Aspartate activates KTJ90_06915 [tar]/KTJ90_07195 [tar]/KTJ90_20070 [tar].

## Genes
cheR (KTJ90_07835): protein-glutamate O-methyltransferase CheR [K00575; EC 2.1.1.80]
fliG (KTJ90_07505): flagellar motor switch protein FliG [K02410]
fliM (KTJ90_07475): flagellar motor switch protein FliM [K02416]
fliN (KTJ90_07470): flagellar motor switch protein FliN [K02417]
motA (KTJ90_07800): flagellar motor stator protein MotA [K02556]
motB (KTJ90_07805): flagellar motor protein MotB [K02557]
KTJ90_02600: Cache 3/Cache 2 fusion domain-containing protein [K03406]
KTJ90_03400: PAS domain-containing methyl-accepting chemotaxis protein [K03406]
KTJ90_09415: Tar ligand binding domain-containing protein [K03406]
KTJ90_10445: Tar ligand binding domain-containing protein [K03406]
KTJ90_13275: HAMP domain-containing protein [K03406]
KTJ90_14995: MCP four helix bundle domain-containing protein [K03406]
KTJ90_18815: HAMP domain-containing protein [K03406]
KTJ90_19230: transcription factor [K03406]
KTJ90_19355: MCP four helix bundle domain-containing protein [K03406]
KTJ90_20325: methyl-accepting chemotaxis protein [K03406]
cheA (KTJ90_07810): chemotaxis protein CheA [K03407; EC 2.7.13.3]
cheW (KTJ90_07815): chemotaxis protein CheW [K03408]
KTJ90_07840: chemotaxis response regulator protein-glutamate methylesterase [K03412; EC 3.1.1.61, 3.5.1.44]
cheY (KTJ90_07845): chemotaxis response regulator CheY [K03413]
KTJ90_14985: chemotaxis protein [K03415]
KTJ90_17535: PAS domain-containing protein [K03776]
KTJ90_02700: Tar ligand binding domain-containing protein [K05874]
KTJ90_07820: Tar ligand binding domain-containing protein [K05874]
KTJ90_07825: Tar ligand binding domain-containing protein [K05874]
KTJ90_07830: Tar ligand binding domain-containing protein [K05874]
KTJ90_06915: HAMP domain-containing protein [K05875]
KTJ90_07195: HAMP domain-containing protein [K05875]
KTJ90_20070: MCP four helix bundle domain-containing protein [K05875]
KTJ90_07440: Tar ligand binding domain-containing protein [K05876]
KTJ90_09140: Tar ligand binding domain-containing protein [K05876]
malE (KTJ90_20775): maltose/maltodextrin ABC transporter substrate-binding protein MalE [K10108]
rbsB (KTJ90_00340): ribose ABC transporter substrate-binding protein RbsB [K10439]
KTJ90_07315: ABC transporter substrate-binding protein [K10439]
KTJ90_09815: substrate-binding domain-containing protein [K10439]
KTJ90_16665: substrate-binding domain-containing protein [K10439]
KTJ90_20060: substrate-binding domain-containing protein [K10439]
mglB (KTJ90_06325): galactose/glucose ABC transporter substrate-binding protein MglB [K10540]
KTJ90_09450: ABC transporter substrate-binding protein [K12368]
KTJ90_18545: ABC transporter substrate-binding protein [K12368]
